Pathway: Oxidative phosphorylation - Chryseobacterium nakagawai
KEGG pathway cnk00190
Organism: Chryseobacterium nakagawai (Prokaryotes > Bacteria > Bacteroidota > Chryseobacterium)
Genes are placed on KEGG's reference pathway by orthology. The organism may not use every step.
Class: Metabolism > Energy metabolism

Reactions
* Succinate + Quinone => Fumarate + Hydroquinone. Quinone + Succinate <=> Hydroquinone + Fumarate (R02164, EC 1.3.5.1). Catalysed by succinate dehydrogenase flavoprotein subunit: EG343_07960, EG343_11520; succinate dehydrogenase iron-sulfur subunit: EG343_07965, EG343_11515; succinate dehydrogenase cytochrome b subunit: EG343_07955, EG343_11525.
* Ubiquinone + NADH + H+ => Ubiquinol + NAD+. Ubiquinone + NADH + H+ + 4 H+ <=> Ubiquinol + NAD+ + 4 H+ (R11945, EC 7.1.1.2). Catalysed by NADH-quinone oxidoreductase subunit D: nuoD (EG343_17905); NADH-quinone oxidoreductase subunit E: EG343_17900; NADH-quinone oxidoreductase subunit F: nuoF (EG343_17895); NADH-quinone oxidoreductase subunit G: EG343_17885; NADH-quinone oxidoreductase subunit H: nuoH (EG343_17880); NADH-quinone oxidoreductase subunit I: EG343_17875; NADH-quinone oxidoreductase subunit J: EG343_17870; NADH-quinone oxidoreductase subunit K: nuoK (EG343_17865); NADH-quinone oxidoreductase subunit L: EG343_17860; NADH-quinone oxidoreductase subunit M: EG343_17855.

Other genes on the map
* EG343_17920: NADH-quinone oxidoreductase subunit
* EG343_17915: NADH-quinone oxidoreductase subunit
* [EC:7.1.1.2]
* EG343_01585: NAD(P)/FAD-dependent oxidoreductase [K03885; EC 1.6.5.9]
* EG343_09710: NAD(P)/FAD-dependent oxidoreductase [K03885; EC 1.6.5.9]
* ccoN (EG343_10260): cytochrome-c oxidase, cbb3-type subunit I [K15862; EC 7.1.1.9]
* ccoN (EG343_12740): cytochrome-c oxidase, cbb3-type subunit I [K15862; EC 7.1.1.9]
* EG343_10265: cytochrome

Modules complete in this genome
* F-type ATPase, prokaryotes and chloroplasts (M00157)
